One subsystem of Path2Models BMID000000140638, a genome-scale metabolic model of Nematostella vectensis: 26 reactions and 28 genes.
The model assigns no subsystems; reactions are grouped by the KEGG pathway of their KEGG reaction, so a group may be only a fragment of its pathway. Arrows are two-way because the pipeline did not curate directions.

- H(+) + oxalatosuccinate(3-) ⇌ CO(2) + 2-oxoglutarate in the intracellular. oxalosuccinate carboxy-lyase (2-oxoglutarate-forming) (EC 1.1.1.41, 1.1.1.42, 4.1.1.-), encoded by NEMVE_v1g185113 or NEMVE_v1g205753 or NEMVE_v1g173016 or NEMVE_v1g245762.
- 2 H(+) + 2-oxoglutarate + Thiamine diphosphate ⇌ CO(2) + 3-Carboxy-1-hydroxypropyl-ThPP in the intracellular. R00621 (EC 1.2.4.2), encoded by NEMVE_v1g189628.
- [Dihydrolipoyllysine-residue succinyltransferase] S-succinyldihydrolipoyllysine + Thiamine diphosphate ⇌ 3-Carboxy-1-hydroxypropyl-ThPP + Enzyme N6-(lipoyl)lysine in the intracellular. R03316 (EC 1.2.4.2), encoded by NEMVE_v1g189628.
- H(+) + [Dihydrolipoyllysine-residue acetyltransferase] S-acetyldihydrolipoyllysine + Thiamine diphosphate ⇌ 2-Hydroxyethyl-ThPP + Enzyme N6-(lipoyl)lysine in the intracellular. R03270 (EC 1.2.4.1), encoded by NEMVE_v1g233533 or NEMVE_v1g236978.
- H(+) + H(+) + pyruvate + Thiamine diphosphate ⇌ CO(2) + 2-Hydroxyethyl-ThPP in the intracellular. pyruvate:thiamin diphosphate acetaldehydetransferase (decarboxylating) (EC 1.2.4.1, 2.2.1.6, 4.1.1.1), encoded by NEMVE_v1g233533 or NEMVE_v1g236978.
- H(+) + oxaloacetate + GTP ⇌ CO(2) + GDP(2-) + phosphoenolpyruvate in the intracellular. GTP:oxaloacetate carboxy-lyase (adding GTP;phosphoenolpyruvate-forming) (EC 4.1.1.32), encoded by NEMVE_v1g103590.
- H(+) + CO(2) + phosphoenolpyruvate + IDP ⇌ ITP(3-) + oxaloacetate in the intracellular. ITP:oxaloacetate carboxy-lyase (adding ITP; phosphoenolpyruvate-forming) (EC 4.1.1.32, 4.1.1.49), encoded by NEMVE_v1g103590.
- H(+) + phosphate + IDP + succinyl-CoA(5-) ⇌ CoA + succinate(2-) + ITP(3-) in the intracellular. Succinate:CoA ligase (IDP-forming) (EC 6.2.1.4), encoded by NEMVE_v1g163681 or NEMVE_v1g208385 or NEMVE_v1g246109.
- ADP + phosphate + succinyl-CoA(5-) ⇌ CoA + succinate(2-) + ATP in the intracellular. Succinate:CoA ligase (ADP-forming) (EC 6.2.1.4, 6.2.1.5), encoded by NEMVE_v1g163681 or NEMVE_v1g208385 or NEMVE_v1g246109.
- H(+) + CoA + succinate(2-) + GTP ⇌ GDP(2-) + phosphate + succinyl-CoA(5-) in the intracellular. Succinate:CoA ligase (GDP-forming) (EC 6.2.1.4), encoded by NEMVE_v1g163681 or NEMVE_v1g208385 or NEMVE_v1g246109.
- dihydrolipoylprotein + succinyl-CoA(5-) ⇌ CoA + [Dihydrolipoyllysine-residue succinyltransferase] S-succinyldihydrolipoyllysine in the intracellular. succinyl-CoA:enzyme N6-(dihydrolipoyl)lysine S-succinyltransferase (EC 2.3.1.61), encoded by NEMVE_v1g228101 or NEMVE_v1g177276 or NEMVE_v1g189628.
- 2 H(+) + CO(2) + 2 reduced ferredoxin + succinyl-CoA(5-) ⇌ CoA + 2 oxidized ferredoxin + 2-oxoglutarate in the intracellular. 2-oxoglutarate:ferredoxin oxidoreductase (decarboxylating) (EC 1.2.7.3), encoded by NEMVE_v1g177276 or NEMVE_v1g189628 or NEMVE_v1g228101.
- NAD(+) + isocitrate(3-) ⇌ NADH(2-) + CO(2) + 2-oxoglutarate in the intracellular. Isocitrate:NAD+ oxidoreductase (decarboxylating) (EC 1.1.1.286, 1.1.1.41), encoded by NEMVE_v1g173016 or NEMVE_v1g245762 or NEMVE_v1g185113 or NEMVE_v1g205753.
- H(+) + CO(2) + reduced ferredoxin + acetyl-CoA(4-) ⇌ CoA + oxidized ferredoxin + pyruvate in the intracellular. pyruvate:ferredoxin 2-oxidoreductase (CoA-acetylating) (EC 1.2.7.-, 1.2.7.1), encoded by NEMVE_v1g177276 or NEMVE_v1g190464 or NEMVE_v1g227398 or NEMVE_v1g233533 or NEMVE_v1g236978.
- pyruvate + ATP + bicarbonate ⇌ H(+) + oxaloacetate + ADP + phosphate in the intracellular. Pyruvate:carbon-dioxide ligase (ADP-forming) (EC 6.4.1.1), encoded by NEMVE_v1g178585.
- CoA + citrate + ATP ⇌ acetyl-CoA(4-) + oxaloacetate + ADP + phosphate in the intracellular. acetyl-CoA:oxaloacetate C-acetyltransferase [(pro-S)-carboxymethyl-forming, ADP-phosphorylating] (EC 2.3.3.8, 4.1.3.6), encoded by NEMVE_v1g211386 or NEMVE_v1g82156.
- dihydrolipoylprotein + acetyl-CoA(4-) ⇌ CoA + [Dihydrolipoyllysine-residue acetyltransferase] S-acetyldihydrolipoyllysine in the intracellular. acetyl-CoA:enzyme N6-(dihydrolipoyl)lysine S-acetyltransferase (EC 2.3.1.12), encoded by NEMVE_v1g227398.
- H2O + acetyl-CoA(4-) + oxaloacetate ⇌ H(+) + CoA + citrate in the intracellular. acetyl-CoA:oxaloacetate C-acetyltransferase (thioester-hydrolysing) (EC 2.3.3.1, 2.3.3.3, 4.1.3.7), encoded by NEMVE_v1g82156 or NEMVE_v1g211386.
- H2O + cis-aconitate(3-) ⇌ citrate in the intracellular. citrate hydro-lyase (cis-aconitate-forming) (EC 4.2.1.3, 4.2.1.4), encoded by NEMVE_v1g179073 or NEMVE_v1g68429 or NEMVE_v1g93721.
- H(+) + NADH(2-) + oxaloacetate ⇌ NAD(+) + (S)-malate in the intracellular. (S)-malate:NAD+ oxidoreductase (EC 1.1.1.299, 1.1.1.37, 1.1.1.38), encoded by NEMVE_v1g185681 or NEMVE_v1g248519.
- H2O + fumarate(2-) ⇌ (S)-malate in the intracellular. (S)-malate hydro-lyase (fumarate-forming) (EC 4.2.1.2), encoded by NEMVE_v1g237597.
- H(+) + NADH(2-) + Enzyme N6-(lipoyl)lysine ⇌ dihydrolipoylprotein + NAD(+) in the intracellular. enzyme N6-(dihydrolipoyl)lysine:NAD+ oxidoreductase (EC 1.8.1.4), encoded by NEMVE_v1g177276 or NEMVE_v1g189628 or NEMVE_v1g228101.
- CO(2) + ADP + phosphoenolpyruvate ⇌ ATP + oxaloacetate in the intracellular. ATP:oxaloacetate carboxy-lyase (transphosphorylating;phosphoenolpyruvate-forming) (EC 4.1.1.49), encoded by NEMVE_v1g103590.
- succinate(2-) + Ubiquinone ⇌ Ubiquinol + fumarate(2-) in the intracellular. Succinate:ubiquinone oxidoreductase (EC 1.3.5.1), encoded by NEMVE_v1g113343 or NEMVE_v1g181975 or NEMVE_v1g244414 or NEMVE_v1g90548.
- H(+) + oxalatosuccinate(3-) + NADPH ⇌ NADP(+) + isocitrate(3-) in the intracellular. Isocitrate:NADP+ oxidoreductase (EC 1.1.1.42), encoded by NEMVE_v1g185113 or NEMVE_v1g205753 or NEMVE_v1g173016 or NEMVE_v1g245762.
- H2O + cis-aconitate(3-) ⇌ isocitrate(3-) in the intracellular. isocitrate hydro-lyase (cis-aconitate-forming) (EC 4.2.1.3), encoded by NEMVE_v1g179073 or NEMVE_v1g68429 or NEMVE_v1g93721.

Genes: NEMVE_v1g233533, NEMVE_v1g236978, NEMVE_v1g227398, NEMVE_v1g177276, NEMVE_v1g189628, NEMVE_v1g228101, NEMVE_v1g103590, NEMVE_v1g163681, NEMVE_v1g208385, NEMVE_v1g246109, NEMVE_v1g185113, NEMVE_v1g205753, NEMVE_v1g173016, NEMVE_v1g245762, NEMVE_v1g211386, NEMVE_v1g82156, NEMVE_v1g113343, NEMVE_v1g181975, NEMVE_v1g244414, NEMVE_v1g90548, NEMVE_v1g237597, NEMVE_v1g179073, NEMVE_v1g68429, NEMVE_v1g93721, NEMVE_v1g185681, NEMVE_v1g248519, NEMVE_v1g178585, NEMVE_v1g190464

Subsystem: Citrate cycle (TCA cycle)